Organism: Methanomethylovorans hollandica DSM 15978, genome GCF_000328665.1 (Euryarchaeota); 1 of 12 orthologous groups of one pathway present.

- AtpE, FoF1-type ATP synthase, membrane subunit c/Archaeal/vacuolar-type H+-ATPase, subunit K (COG0636; EC 7.1.2.2): METHO_RS04035 (WP_015324245.1, 78 aa)
  ATP + H2O + 4 H(+)(in) = ADP + phosphate + 5 H(+)(out)
Not found in this genome: AtpA (COG0056), AtpD (COG0055), AtpG (COG0224), AtpH (COG0712), AtpC (COG0355), AtpB (COG0356), AtpF (COG0711), AtpI (COG3312), AtpZ (COG5336), Atp1 (COG5756), AtpR (COG5757)

Pathway or system: FoF1-type ATP synthase.
